Organism: Solanum tuberosum
Source: MapMan bin assignment (Mercator4 v7, UniTato)

Genes assigned to this bin (1):
- Soltu.DM.01G034000

MapMan bin: 19 > 3 > 6 > 11 > 2
Identifier: 19.3.6.11.2
Parent bin: Protein homeostasis > proteolysis > metallopeptidase activities > M48-class metallopeptidase activities
